Guanine degradation in Pseudomonas duriflava

Class: Purine metabolism. Proteins placed by automatic annotation (unreviewed entries).

Sub-pathway: xanthine from guanine
Step 1 of 1: guanine deaminase (EC 3.5.4.3). Genes: IQ22_03199 (A0A562Q7V5)
  guanine + H2O + H(+) = xanthine + NH4(+) [RHEA:14665]
